Type V secretion system in Candidatus Thiodiazotropha CDECU1

Genome GCF_963455295.1 (Gammaproteobacteria); 1 of 4 orthologous groups present.

- TamB, Autotransporter translocation and assembly protein TamB (COG2911): R2K28_RS01185 (WP_316367607.1, 1254 aa)
Not found in this genome: FhaC (COG2831), Hia (COG5295), EstA (COG5571)
